Zpz_sc01317.1.g00150.1.am.mk targets (part 3 of 8)
Zoysia pacifica, PlantRegMap

Method: promoter motif matches that lie in conserved elements or pass the FunTFBS conservation filter

Targets with a motif in a conserved element, continued:
Zpz_sc01808.1.g00090.1.sm.mk, Zpz_sc01112.1.g00270.1.am.mk, Zpz_sc00918.1.g00090.1.am.mk, Zpz_sc02405.1.g00150.1.sm.mk, Zpz_sc00475.1.g00120.1.sm.mkhc, Zpz_sc02695.1.g00040.1.am.mk, Zpz_sc01521.1.g00080.1.sm.mkhc, Zpz_sc02597.1.g00090.1.am.mk, Zpz_sc00092.1.g00050.1.sm.mk, Zpz_sc00240.1.g00090.1.sm.mkhc, Zpz_sc03170.1.g00020.1.am.mkhc, Zpz_sc04638.1.g00010.1.sm.mkhc, Zpz_sc00522.1.g00100.1.sm.mkhc, Zpz_sc03946.1.g00090.1.am.mk, Zpz_sc00046.1.g01020.1.sm.mk, Zpz_sc00358.1.g00160.1.sm.mkhc, Zpz_sc02980.1.g00040.1.am.mk, Zpz_sc00896.1.g00190.1.am.mk, Zpz_sc02641.1.g00040.1.sm.mkhc, Zpz_sc00328.1.g00140.1.sm.mk, Zpz_sc03601.1.g00050.1.am.mk, Zpz_sc00919.1.g00050.1.sm.mkhc, Zpz_sc00528.1.g00150.1.sm.mk, Zpz_sc02256.1.g00100.1.sm.mkhc, Zpz_sc00310.1.g00210.1.am.mk,
Zpz_sc00563.1.g00360.1.am.mk, Zpz_sc04589.1.g00010.1.sm.mkhc, Zpz_sc00286.1.g00240.1.sm.mkhc, Zpz_sc00361.1.g00060.1.sm.mk, Zpz_sc00220.1.g00050.1.sm.mkhc, Zpz_sc00046.1.g00860.1.sm.mkhc, Zpz_sc00055.1.g00240.1.am.mkhc, Zpz_sc01202.1.g00120.1.sm.mk, Zpz_sc00857.1.g00200.1.am.mk, Zpz_sc00056.1.g00230.1.sm.mk, Zpz_sc01477.1.g00040.1.sm.mkhc, Zpz_sc04757.1.g00020.1.am.mk, Zpz_sc01086.1.g00100.1.sm.mkhc, Zpz_sc02236.1.g00010.1.am.mk, Zpz_sc00854.1.g00220.1.am.mk, Zpz_sc02159.1.g00010.1.am.mk, Zpz_sc03200.1.g00060.1.sm.mkhc, Zpz_sc02028.1.g00050.1.am.mkhc, Zpz_sc01416.1.g00120.1.sm.mkhc, Zpz_sc00621.1.g00040.1.sm.mkhc, Zpz_sc00023.1.g00110.1.am.mk, Zpz_sc01455.1.g00170.1.sm.mkhc, Zpz_sc01678.1.g00060.1.am.mk, Zpz_sc00161.1.g00030.1.sm.mkhc, Zpz_sc03449.1.g00010.1.am.mk,
Zpz_sc00011.1.g00120.1.am.mk, Zpz_sc00918.1.g00240.1.am.mk, Zpz_sc00906.1.g00060.1.am.mk, Zpz_sc00621.1.g00200.1.sm.mk, Zpz_sc03513.1.g00020.1.es.mkhc, Zpz_sc00793.1.g00010.1.am.mk, Zpz_sc01014.1.g00050.1.sm.mkhc, Zpz_sc04102.1.g00030.1.am.mk, Zpz_sc00338.1.g00180.1.sm.mk, Zpz_sc01248.1.g00070.1.sm.mk, Zpz_sc05037.1.g00030.1.sm.mk, Zpz_sc00092.1.g00450.1.sm.mk, Zpz_sc01484.1.g00020.1.am.mkhc, Zpz_sc01903.1.g00070.1.am.mk, Zpz_sc00020.1.g00290.1.am.mk, Zpz_sc00001.1.g00760.1.sm.mkhc, Zpz_sc00697.1.g00160.1.sm.mk, Zpz_sc00063.1.g00470.1.sm.mkhc, Zpz_sc00896.1.g00050.1.am.mk, Zpz_sc00234.1.g00140.1.sm.mkhc, Zpz_sc00977.1.g00120.1.sm.mk, Zpz_sc04521.1.g00010.1.am.mk, Zpz_sc02676.1.g00060.1.am.mkhc, Zpz_sc00033.1.g00800.1.am.mkhc, Zpz_sc00785.1.g00080.1.sm.mkhc,
Zpz_sc00341.1.g00170.1.sm.mkhc, Zpz_sc04894.1.g00030.1.am.mk, Zpz_sc01156.1.g00080.1.sm.mkhc, Zpz_sc00108.1.g00280.1.es.mkhc, Zpz_sc03311.1.g00030.1.sm.mkhc, Zpz_sc03217.1.g00040.1.am.mk, Zpz_sc00161.1.g00470.1.sm.mkhc, Zpz_sc00307.1.g00290.1.am.mk, Zpz_sc01720.1.g00140.1.sm.mkhc, Zpz_sc00446.1.g00130.1.sm.mkhc, Zpz_sc01076.1.g00110.1.sm.mkhc, Zpz_sc01879.1.g00180.1.sm.mkhc, Zpz_sc01714.1.g00030.1.sm.mk, Zpz_sc02621.1.g00110.1.am.mk, Zpz_sc00194.1.g00170.1.sm.mkhc, Zpz_sc00586.1.g00290.1.am.mk, Zpz_sc01218.1.g00070.1.sm.mk, Zpz_sc02865.1.g00070.1.am.mk, Zpz_sc01072.1.g00060.1.sm.mkhc, Zpz_sc02091.1.g00010.1.sm.mkhc, Zpz_sc01584.1.g00120.1.am.mk, Zpz_sc02761.1.g00030.1.sm.mkhc, Zpz_sc00124.1.g00340.1.am.mk, Zpz_sc00113.1.g00670.1.sm.mkhc, Zpz_sc00434.1.g00270.1.am.mk,
Zpz_sc02493.1.g00060.1.sm.mk, Zpz_sc01042.1.g00260.1.sm.mk, Zpz_sc00817.1.g00250.1.sm.mkhc, Zpz_sc00145.1.g00350.1.am.mk, Zpz_sc00470.1.g00380.1.am.mk, Zpz_sc00957.1.g00060.1.sm.mk, Zpz_sc03786.1.g00030.1.am.mk, Zpz_sc00259.1.g00300.1.sm.mk, Zpz_sc01721.1.g00180.1.am.mk, Zpz_sc00385.1.g00460.1.sm.mkhc, Zpz_sc02210.1.g00070.1.sm.mkhc, Zpz_sc03621.1.g00050.1.sm.mk, Zpz_sc00045.1.g00200.1.sm.mkhc, Zpz_sc00647.1.g00090.1.am.mk, Zpz_sc00029.1.g00410.1.sm.mkhc, Zpz_sc00778.1.g00140.1.sm.mkhc, Zpz_sc00168.1.g00100.1.sm.mkhc, Zpz_sc01027.1.g00230.1.sm.mkhc, Zpz_sc00040.1.g00500.1.sm.mkhc, Zpz_sc00379.1.g00100.1.am.mk, Zpz_sc02405.1.g00130.1.sm.mk, Zpz_sc00946.1.g00020.1.am.mk, Zpz_sc00286.1.g00400.1.sm.mkhc, Zpz_sc02201.1.g00050.1.sm.mk, Zpz_sc02210.1.g00050.1.sm.mkhc,
Zpz_sc00373.1.g00080.1.sm.mkhc, Zpz_sc00031.1.g01040.1.sm.mkhc, Zpz_sc00104.1.g00300.1.sm.mk, Zpz_sc01551.1.g00120.1.am.mk, Zpz_sc02477.1.g00090.1.am.mk, Zpz_sc00527.1.g00280.1.sm.mk, Zpz_sc05130.1.g00020.1.am.mk, Zpz_sc00791.1.g00150.1.am.mk, Zpz_sc00169.1.g00020.1.am.mkhc, Zpz_sc00984.1.g00010.1.am.mk, Zpz_sc01484.1.g00140.1.sm.mkhc, Zpz_sc00286.1.g00030.1.am.mk, Zpz_sc00117.1.g00140.1.am.mk, Zpz_sc00083.1.g00050.1.sm.mkhc, Zpz_sc02121.1.g00030.1.am.mkhc, Zpz_sc01294.1.g00040.1.sm.mkhc, Zpz_sc02234.1.g00030.1.sm.mkhc, Zpz_sc00057.1.g00400.1.am.mk, Zpz_sc00481.1.g00250.1.sm.mk, Zpz_sc01680.1.g00010.1.sm.mkhc, Zpz_sc01841.1.g00040.1.sm.mkhc, Zpz_sc03830.1.g00030.1.sm.mk, Zpz_sc00251.1.g00170.1.sm.mkhc, Zpz_sc01771.1.g00110.1.sm.mkhc, Zpz_sc02368.1.g00130.1.am.mk,
Zpz_sc00385.1.g00470.1.am.mk, Zpz_sc01026.1.g00220.1.sm.mkhc, Zpz_sc02946.1.g00090.1.am.mk, Zpz_sc00851.1.g00300.1.sm.mkhc, Zpz_sc03840.1.g00010.1.am.mk, Zpz_sc00497.1.g00230.1.sm.mkhc, Zpz_sc02998.1.g00030.1.am.mk, Zpz_sc00563.1.g00070.1.am.mk, Zpz_sc00829.1.g00120.1.sm.mkhc, Zpz_sc01879.1.g00130.1.sm.mk, Zpz_sc00031.1.g00380.1.sm.mkhc, Zpz_sc00807.1.g00030.1.am.mk, Zpz_sc01002.1.g00120.1.sm.mkhc, Zpz_sc00090.1.g00640.1.sm.mkhc, Zpz_sc00937.1.g00160.1.sm.mkhc, Zpz_sc00515.1.g00130.1.am.mk, Zpz_sc00586.1.g00260.1.sm.mk, Zpz_sc04089.1.g00010.1.am.mk, Zpz_sc01553.1.g00110.1.am.mk, Zpz_sc03028.1.g00020.1.sm.mkhc, Zpz_sc00001.1.g01800.1.am.mk, Zpz_sc00779.1.g00060.1.sm.mk, Zpz_sc02529.1.g00030.1.am.mk, Zpz_sc01933.1.g00080.1.sm.mk, Zpz_sc01272.1.g00220.1.sm.mk,
Zpz_sc00854.1.g00230.1.am.mk, Zpz_sc00506.1.g00180.1.sm.mk, Zpz_sc01703.1.g00110.1.am.mk, Zpz_sc00609.1.g00250.1.sm.mk, Zpz_sc00727.1.g00180.1.sm.mkhc, Zpz_sc00496.1.g00140.1.sm.mkhc, Zpz_sc01547.1.g00110.1.am.mk, Zpz_sc03613.1.g00020.1.sm.mk, Zpz_sc00052.1.g00300.1.am.mkhc, Zpz_sc00358.1.g00200.1.am.mk, Zpz_sc00032.1.g00470.1.am.mk, Zpz_sc00517.1.g00240.1.am.mkhc, Zpz_sc01129.1.g00160.1.am.mk, Zpz_sc04806.1.g00020.1.am.mkhc, Zpz_sc01708.1.g00070.1.sm.mkhc, Zpz_sc01521.1.g00070.1.sm.mkhc, Zpz_sc01222.1.g00010.1.sm.mkhc, Zpz_sc02240.1.g00090.1.am.mkhc, Zpz_sc00721.1.g00160.1.sm.mk, Zpz_sc02593.1.g00120.1.am.mk, Zpz_sc04732.1.g00020.1.am.mk, Zpz_sc01218.1.g00230.1.sm.mk, Zpz_sc02317.1.g00030.1.sm.mk, Zpz_sc04956.1.g00040.1.sm.mk, Zpz_sc00530.1.g00230.1.sm.mkhc,
Zpz_sc02036.1.g00070.1.sm.mkhc, Zpz_sc01770.1.g00140.1.sm.mk, Zpz_sc02735.1.g00050.1.am.mkhc, Zpz_sc01412.1.g00060.1.sm.mkhc, Zpz_sc00381.1.g00050.1.sm.mk, Zpz_sc00831.1.g00170.1.sm.mk, Zpz_sc02717.1.g00030.1.sm.mkhc, Zpz_sc03668.1.g00010.1.am.mk, Zpz_sc00092.1.g00470.1.am.mkhc, Zpz_sc01932.1.g00100.1.sm.mkhc, Zpz_sc00826.1.g00010.1.sm.mk, Zpz_sc00986.1.g00240.1.sm.mkhc, Zpz_sc00033.1.g00020.1.sm.mkhc, Zpz_sc01013.1.g00140.1.am.mkhc, Zpz_sc00537.1.g00040.1.sm.mk, Zpz_sc00298.1.g00280.1.am.mkhc, Zpz_sc00931.1.g00120.1.am.mkhc, Zpz_sc02865.1.g00080.1.sm.mkhc, Zpz_sc00242.1.g00140.1.am.mk, Zpz_sc00164.1.g00400.1.am.mk, Zpz_sc02898.1.g00050.1.am.mk, Zpz_sc00001.1.g02010.1.sm.mkhc, Zpz_sc00525.1.g00100.1.sm.mkhc, Zpz_sc05170.1.g00020.1.am.mk, Zpz_sc01354.1.g00200.1.sm.mk,
Zpz_sc01455.1.g00100.1.am.mk, Zpz_sc00578.1.g00060.1.sm.mkhc, Zpz_sc00113.1.g00660.1.sm.mkhc, Zpz_sc01458.1.g00140.1.am.mkhc, Zpz_sc00124.1.g00160.1.sm.mkhc, Zpz_sc03157.1.g00010.1.am.mk, Zpz_sc00263.1.g00070.1.sm.mkhc, Zpz_sc00547.1.g00070.1.sm.mkhc, Zpz_sc03253.1.g00040.1.sm.mk, Zpz_sc03786.1.g00020.1.am.mk, Zpz_sc02955.1.g00020.1.am.mk, Zpz_sc00942.1.g00020.1.am.mk, Zpz_sc01294.1.g00130.1.sm.mkhc, Zpz_sc00336.1.g00350.1.am.mkhc, Zpz_sc03530.1.g00080.1.sm.mkhc, Zpz_sc02363.1.g00090.1.am.mk, Zpz_sc00418.1.g00040.1.sm.mkhc, Zpz_sc03705.1.g00020.1.sm.mkhc, Zpz_sc00650.1.g00080.1.am.mk, Zpz_sc01041.1.g00140.1.sm.mk, Zpz_sc00258.1.g00470.1.sm.mk, Zpz_sc02970.1.g00020.1.sm.mkhc, Zpz_sc02250.1.g00030.1.sm.mkhc, Zpz_sc00623.1.g00230.1.am.mk, Zpz_sc02834.1.g00060.1.sm.mk,
Zpz_sc03102.1.g00030.1.am.mkhc, Zpz_sc03700.1.g00030.1.am.mk, Zpz_sc01008.1.g00100.1.am.mk, Zpz_sc00086.1.g00080.1.sm.mk, Zpz_sc00169.1.g00140.1.am.mk, Zpz_sc01928.1.g00090.1.am.mk, Zpz_sc01328.1.g00020.1.sm.mk, Zpz_sc01687.1.g00150.1.sm.mkhc, Zpz_sc00192.1.g00300.1.sm.mkhc, Zpz_sc00553.1.g00140.1.sm.mkhc, Zpz_sc01309.1.g00080.1.sm.mkhc, Zpz_sc01051.1.g00040.1.sm.mk, Zpz_sc01399.1.g00040.1.sm.mkhc, Zpz_sc00982.1.g00140.1.sm.mk, Zpz_sc01287.1.g00160.1.am.mk, Zpz_sc01410.1.g00070.1.sm.mk, Zpz_sc01043.1.g00110.1.am.mkhc, Zpz_sc00382.1.g00070.1.sm.mkhc, Zpz_sc02333.1.g00030.1.sm.mk, Zpz_sc00015.1.g00390.1.sm.mk, Zpz_sc01579.1.g00090.1.sm.mkhc, Zpz_sc02488.1.g00070.1.am.mk, Zpz_sc02124.1.g00140.1.sm.mkhc, Zpz_sc00318.1.g00050.1.sm.mk, Zpz_sc03152.1.g00010.1.am.mk,
Zpz_sc00208.1.g00120.1.sm.mkhc, Zpz_sc01154.1.g00200.1.am.mk, Zpz_sc02600.1.g00080.1.sm.mkhc, Zpz_sc00875.1.g00030.1.sm.mkhc, Zpz_sc00183.1.g00220.1.sm.mkhc, Zpz_sc01957.1.g00050.1.sm.mk, Zpz_sc02454.1.g00080.1.sm.mkhc, Zpz_sc00022.1.g00640.1.sm.mk, Zpz_sc01724.1.g00030.1.sm.mkhc, Zpz_sc00657.1.g00330.1.sm.mkhc, Zpz_sc02670.1.g00080.1.sm.mkhc, Zpz_sc00031.1.g00070.1.sm.mk, Zpz_sc04603.1.g00010.1.am.mk, Zpz_sc02457.1.g00020.1.am.mk, Zpz_sc01026.1.g00100.1.sm.mkhc, Zpz_sc00793.1.g00220.1.am.mk, Zpz_sc03512.1.g00020.1.sm.mk, Zpz_sc00553.1.g00130.1.am.mk, Zpz_sc00385.1.g00240.1.sm.mkhc, Zpz_sc02941.1.g00010.1.sm.mk, Zpz_sc02239.1.g00050.1.am.mk, Zpz_sc00034.1.g00590.1.am.mk, Zpz_sc02204.1.g00100.1.sm.mk, Zpz_sc02153.1.g00160.1.sm.mkhc, Zpz_sc00351.1.g00020.1.sm.mk,
Zpz_sc01789.1.g00050.1.sm.mk, Zpz_sc00020.1.g00140.1.sm.mkhc, Zpz_sc00238.1.g00260.1.am.mk, Zpz_sc01413.1.g00010.1.sm.mk, Zpz_sc00027.1.g00450.1.sm.mkhc, Zpz_sc00002.1.g01110.1.am.mk, Zpz_sc01008.1.g00110.1.am.mk, Zpz_sc02218.1.g00100.1.sm.mkhc, Zpz_sc00302.1.g00320.1.sm.mkhc, Zpz_sc00471.1.g00360.1.am.mk, Zpz_sc00103.1.g00400.1.am.mk, Zpz_sc01122.1.g00090.1.am.mk, Zpz_sc01729.1.g00150.1.sm.mkhc, Zpz_sc00779.1.g00090.1.am.mkhc, Zpz_sc00269.1.g00350.1.sm.mk, Zpz_sc00214.1.g00150.1.sm.mkhc, Zpz_sc04068.1.g00030.1.sm.mk, Zpz_sc04850.1.g00010.1.sm.mkhc, Zpz_sc01101.1.g00130.1.sm.mkhc, Zpz_sc00502.1.g00010.1.am.mk, Zpz_sc00338.1.g00170.1.sm.mkhc, Zpz_sc00780.1.g00300.1.am.mk, Zpz_sc04136.1.g00060.1.sm.mk, Zpz_sc01944.1.g00030.1.sm.mkhc, Zpz_sc00438.1.g00330.1.sm.mk,
Zpz_sc01857.1.g00100.1.sm.mkhc, Zpz_sc00563.1.g00170.1.am.mk, Zpz_sc01453.1.g00070.1.am.mk, Zpz_sc01919.1.g00070.1.sm.mkhc, Zpz_sc01310.1.g00160.1.sm.mkhc, Zpz_sc01555.1.g00070.1.sm.mkhc, Zpz_sc02905.1.g00040.1.sm.mk, Zpz_sc03256.1.g00030.1.am.mk, Zpz_sc00650.1.g00320.1.am.mk, Zpz_sc00616.1.g00070.1.sm.mk, Zpz_sc01068.1.g00140.1.sm.mkhc, Zpz_sc00227.1.g00420.1.sm.mk, Zpz_sc00629.1.g00080.1.sm.mk, Zpz_sc04956.1.g00030.1.am.mk, Zpz_sc03825.1.g00030.1.am.mkhc, Zpz_sc01420.1.g00050.1.am.mkhc, Zpz_sc00242.1.g00200.1.sm.mkhc, Zpz_sc00801.1.g00060.1.am.mk, Zpz_sc01239.1.g00080.1.sm.mkhc, Zpz_sc03987.1.g00040.1.am.mk, Zpz_sc00647.1.g00150.1.am.mk, Zpz_sc00338.1.g00120.1.sm.mkhc, Zpz_sc00004.1.g01040.1.sm.mkhc, Zpz_sc02377.1.g00080.1.am.mk, Zpz_sc03882.1.g00060.1.sm.mk,
Zpz_sc01954.1.g00090.1.sm.mkhc, Zpz_sc00683.1.g00020.1.sm.mkhc, Zpz_sc03028.1.g00050.1.sm.mkhc, Zpz_sc00552.1.g00100.1.sm.mk, Zpz_sc00281.1.g00100.1.sm.mk, Zpz_sc01071.1.g00040.1.am.mkhc, Zpz_sc00263.1.g00220.1.am.mkhc, Zpz_sc00889.1.g00090.1.sm.mkhc, Zpz_sc00244.1.g00140.1.am.mk, Zpz_sc04265.1.g00020.1.am.mk, Zpz_sc01324.1.g00130.1.sm.mk, Zpz_sc00337.1.g00300.1.sm.mkhc, Zpz_sc00527.1.g00400.1.sm.mk, Zpz_sc00557.1.g00090.1.am.mk, Zpz_sc00258.1.g00500.1.sm.mkhc, Zpz_sc00970.1.g00170.1.sm.mkhc, Zpz_sc00580.1.g00300.1.sm.mkhc, Zpz_sc00746.1.g00220.1.am.mk, Zpz_sc00046.1.g00210.1.am.mk, Zpz_sc00060.1.g00800.1.am.mk, Zpz_sc00050.1.g00860.1.am.mk, Zpz_sc03399.1.g00010.1.sm.mkhc, Zpz_sc01095.1.g00180.1.am.mk, Zpz_sc00746.1.g00070.1.sm.mkhc, Zpz_sc00438.1.g00260.1.es.mkhc,
Zpz_sc00656.1.g00050.1.sm.mk, Zpz_sc00088.1.g00210.1.am.mkhc, Zpz_sc03108.1.g00030.1.am.mkhc, Zpz_sc04499.1.g00010.1.am.mk, Zpz_sc00780.1.g00130.1.sm.mkhc, Zpz_sc00034.1.g00130.1.sm.mk, Zpz_sc02281.1.g00020.1.sm.mk, Zpz_sc00466.1.g00130.1.sm.mk, Zpz_sc00411.1.g00020.1.sm.mkhc, Zpz_sc00278.1.g00060.1.am.mkhc, Zpz_sc03336.1.g00020.1.am.mk, Zpz_sc02927.1.g00030.1.am.mk, Zpz_sc00865.1.g00180.1.am.mk, Zpz_sc00074.1.g00540.1.am.mkhc, Zpz_sc00309.1.g00050.1.am.mk, Zpz_sc00521.1.g00400.1.sm.mk, Zpz_sc00145.1.g00250.1.sm.mkhc, Zpz_sc01528.1.g00070.1.am.mk, Zpz_sc00068.1.g00520.1.sm.mk, Zpz_sc00045.1.g00250.1.am.mkhc, Zpz_sc00318.1.g00220.1.am.mk, Zpz_sc02265.1.g00050.1.am.mk, Zpz_sc00096.1.g00200.1.sm.mkhc, Zpz_sc00738.1.g00190.1.am.mk, Zpz_sc00747.1.g00100.1.sm.mk,
Zpz_sc00358.1.g00420.1.es.mkhc, Zpz_sc02754.1.g00020.1.sm.mkhc, Zpz_sc00034.1.g00470.1.am.mk, Zpz_sc02210.1.g00030.1.sm.mkhc, Zpz_sc00405.1.g00100.1.sm.mkhc, Zpz_sc00764.1.g00300.1.am.mk, Zpz_sc00856.1.g00310.1.sm.mk, Zpz_sc02584.1.g00030.1.sm.mkhc, Zpz_sc00412.1.g00070.1.sm.mkhc, Zpz_sc04400.1.g00040.1.am.mk, Zpz_sc04633.1.g00060.1.am.mk, Zpz_sc00208.1.g00410.1.sm.mk, Zpz_sc03416.1.g00080.1.sm.mkhc, Zpz_sc00522.1.g00030.1.sm.mkhc, Zpz_sc02434.1.g00030.1.am.mk, Zpz_sc00047.1.g00260.1.sm.mk, Zpz_sc01459.1.g00010.1.sm.mkhc, Zpz_sc01184.1.g00040.1.sm.mkhc, Zpz_sc00290.1.g00210.1.sm.mk, Zpz_sc01559.1.g00210.1.sm.mkhc, Zpz_sc00586.1.g00130.1.am.mk, Zpz_sc00009.1.g00300.1.sm.mkhc, Zpz_sc00097.1.g00380.1.sm.mkhc, Zpz_sc00282.1.g00250.1.am.mk, Zpz_sc01550.1.g00120.1.sm.mkhc,
Zpz_sc00764.1.g00190.1.am.mk, Zpz_sc00591.1.g00080.1.am.mk, Zpz_sc01930.1.g00040.1.sm.mk, Zpz_sc01711.1.g00070.1.sm.mk, Zpz_sc00589.1.g00120.1.es.mkhc, Zpz_sc02463.1.g00150.1.sm.mkhc, Zpz_sc01860.1.g00140.1.am.mk, Zpz_sc00007.1.g00500.1.am.mk, Zpz_sc00113.1.g00180.1.am.mkhc, Zpz_sc00363.1.g00410.1.sm.mk, Zpz_sc04557.1.g00020.1.sm.mkhc, Zpz_sc00223.1.g00120.1.sm.mkhc, Zpz_sc02790.1.g00040.1.sm.mk, Zpz_sc00140.1.g00490.1.am.mkhc, Zpz_sc00470.1.g00270.1.sm.mkhc, Zpz_sc03528.1.g00040.1.sm.mkhc, Zpz_sc00556.1.g00300.1.am.mk, Zpz_sc00142.1.g00640.1.sm.mk, Zpz_sc00461.1.g00240.1.am.mk, Zpz_sc02899.1.g00030.1.am.mk, Zpz_sc02647.1.g00110.1.sm.mkhc, Zpz_sc01420.1.g00060.1.am.mk, Zpz_sc00174.1.g00620.1.sm.mkhc, Zpz_sc00822.1.g00040.1.sm.mkhc, Zpz_sc01239.1.g00070.1.am.mkhc,
Zpz_sc02220.1.g00020.1.sm.mk, Zpz_sc03538.1.g00040.1.sm.mk, Zpz_sc01128.1.g00030.1.sm.mkhc, Zpz_sc00029.1.g00010.1.sm.mk, Zpz_sc00017.1.g00840.1.sm.mkhc, Zpz_sc00055.1.g00150.1.sm.mkhc, Zpz_sc00026.1.g01170.1.sm.mkhc, Zpz_sc00377.1.g00050.1.sm.mkhc, Zpz_sc00847.1.g00150.1.am.mk, Zpz_sc01183.1.g00090.1.sm.mk, Zpz_sc00650.1.g00100.1.sm.mk, Zpz_sc01485.1.g00110.1.sm.mkhc, Zpz_sc02132.1.g00110.1.sm.mk, Zpz_sc00121.1.g00430.1.sm.mkhc, Zpz_sc03189.1.g00020.1.am.mk, Zpz_sc02867.1.g00030.1.am.mk, Zpz_sc01010.1.g00040.1.am.mkhc, Zpz_sc03610.1.g00050.1.sm.mkhc, Zpz_sc01870.1.g00040.1.sm.mkhc, Zpz_sc01879.1.g00190.1.sm.mkhc, Zpz_sc04437.1.g00010.1.am.mk, Zpz_sc00916.1.g00200.1.am.mkhc, Zpz_sc00798.1.g00100.1.sm.mkhc, Zpz_sc01256.1.g00160.1.sm.mkhc, Zpz_sc01551.1.g00100.1.am.mk,
Zpz_sc01215.1.g00120.1.am.mk, Zpz_sc01165.1.g00030.1.sm.mk, Zpz_sc00091.1.g00110.1.sm.mkhc, Zpz_sc00336.1.g00070.1.sm.mkhc, Zpz_sc01101.1.g00210.1.sm.mkhc, Zpz_sc00236.1.g00300.1.sm.mk, Zpz_sc00207.1.g00050.1.sm.mkhc, Zpz_sc00986.1.g00150.1.sm.mk, Zpz_sc02285.1.g00020.1.sm.mkhc, Zpz_sc02655.1.g00030.1.am.mkhc, Zpz_sc03262.1.g00050.1.sm.mkhc, Zpz_sc00192.1.g00110.1.sm.mkhc, Zpz_sc00096.1.g00160.1.am.mk, Zpz_sc01109.1.g00140.1.am.mkhc, Zpz_sc01808.1.g00140.1.am.mkhc, Zpz_sc01239.1.g00050.1.am.mkhc, Zpz_sc00980.1.g00090.1.am.mk, Zpz_sc02775.1.g00030.1.sm.mkhc, Zpz_sc03722.1.g00010.1.am.mk, Zpz_sc02457.1.g00090.1.am.mk, Zpz_sc00410.1.g00050.1.am.mk, Zpz_sc01694.1.g00180.1.sm.mkhc, Zpz_sc01808.1.g00160.1.sm.mkhc, Zpz_sc01697.1.g00070.1.am.mkhc, Zpz_sc00095.1.g00270.1.am.mkhc,
Zpz_sc02563.1.g00040.1.sm.mkhc, Zpz_sc01158.1.g00200.1.sm.mk, Zpz_sc00244.1.g00250.1.sm.mk, Zpz_sc03608.1.g00050.1.sm.mk, Zpz_sc00029.1.g00420.1.sm.mk, Zpz_sc01603.1.g00100.1.am.mk, Zpz_sc02716.1.g00100.1.am.mk, Zpz_sc00267.1.g00360.1.sm.mkhc, Zpz_sc00110.1.g00550.1.sm.mkhc, Zpz_sc00684.1.g00140.1.am.mk, Zpz_sc01156.1.g00040.1.am.mk, Zpz_sc00900.1.g00030.1.sm.mk, Zpz_sc01084.1.g00100.1.sm.mkhc, Zpz_sc00346.1.g00420.1.sm.mkhc, Zpz_sc00187.1.g00650.1.am.mk, Zpz_sc00799.1.g00130.1.sm.mkhc, Zpz_sc00020.1.g00640.1.sm.mkhc, Zpz_sc00699.1.g00210.1.am.mkhc, Zpz_sc00145.1.g00400.1.am.mk, Zpz_sc00879.1.g00020.1.am.mk, Zpz_sc00077.1.g00140.1.sm.mk, Zpz_sc00964.1.g00290.1.sm.mkhc, Zpz_sc00900.1.g00190.1.am.mk, Zpz_sc01411.1.g00100.1.sm.mkhc, Zpz_sc00772.1.g00010.1.am.mk,
Zpz_sc00893.1.g00220.1.sm.mk, Zpz_sc00031.1.g01170.1.am.mk, Zpz_sc01248.1.g00180.1.sm.mkhc, Zpz_sc00382.1.g00430.1.am.mk, Zpz_sc00135.1.g00130.1.sm.mkhc, Zpz_sc00261.1.g00540.1.sm.mkhc, Zpz_sc00013.1.g00710.1.sm.mkhc, Zpz_sc01230.1.g00200.1.sm.mk, Zpz_sc02237.1.g00040.1.sm.mkhc, Zpz_sc01115.1.g00240.1.am.mk, Zpz_sc00104.1.g00510.1.sm.mk, Zpz_sc00495.1.g00220.1.sm.mkhc, Zpz_sc01212.1.g00020.1.am.mk, Zpz_sc02361.1.g00040.1.sm.mkhc, Zpz_sc00843.1.g00130.1.am.mk, Zpz_sc00263.1.g00050.1.am.mk, Zpz_sc00321.1.g00130.1.am.mk, Zpz_sc00453.1.g00240.1.sm.mkhc, Zpz_sc02629.1.g00030.1.sm.mkhc, Zpz_sc03214.1.g00050.1.sm.mkhc, Zpz_sc01309.1.g00070.1.sm.mkhc, Zpz_sc00361.1.g00320.1.am.mk, Zpz_sc00745.1.g00250.1.sm.mkhc, Zpz_sc01970.1.g00030.1.am.mkhc, Zpz_sc02242.1.g00180.1.sm.mk,
Zpz_sc00025.1.g00490.1.sm.mkhc, Zpz_sc00964.1.g00220.1.am.mkhc, Zpz_sc01516.1.g00100.1.am.mk, Zpz_sc00979.1.g00110.1.sm.mk, Zpz_sc02144.1.g00170.1.sm.mkhc, Zpz_sc02955.1.g00030.1.sm.mk, Zpz_sc03255.1.g00010.1.am.mk, Zpz_sc00045.1.g00180.1.sm.mk, Zpz_sc01297.1.g00020.1.am.mkhc, Zpz_sc01056.1.g00050.1.sm.mkhc, Zpz_sc00445.1.g00370.1.am.mk, Zpz_sc00310.1.g00300.1.am.mk, Zpz_sc02075.1.g00180.1.sm.mk, Zpz_sc02366.1.g00110.1.sm.mkhc, Zpz_sc00052.1.g00280.1.sm.mkhc, Zpz_sc03202.1.g00050.1.sm.mk, Zpz_sc00924.1.g00160.1.sm.mkhc, Zpz_sc01551.1.g00060.1.sm.mk, Zpz_sc00595.1.g00330.1.sm.mk, Zpz_sc01118.1.g00140.1.sm.mk, Zpz_sc00002.1.g01280.1.am.mk, Zpz_sc01762.1.g00010.1.am.mk, Zpz_sc01977.1.g00050.1.sm.mk, Zpz_sc05092.1.g00010.1.sm.mkhc, Zpz_sc00699.1.g00140.1.am.mk,
Zpz_sc01244.1.g00080.1.am.mk, Zpz_sc00543.1.g00050.1.sm.mkhc, Zpz_sc02841.1.g00070.1.am.mk, Zpz_sc00462.1.g00040.1.am.mkhc, Zpz_sc02613.1.g00020.1.am.mk, Zpz_sc02747.1.g00060.1.am.mk, Zpz_sc02446.1.g00100.1.sm.mk, Zpz_sc03565.1.g00040.1.sm.mkhc, Zpz_sc01979.1.g00050.1.sm.mk, Zpz_sc00459.1.g00360.1.sm.mkhc, Zpz_sc01681.1.g00130.1.sm.mkhc, Zpz_sc02913.1.g00060.1.am.mk, Zpz_sc00141.1.g00210.1.sm.mk, Zpz_sc03363.1.g00030.1.am.mk, Zpz_sc00433.1.g00330.1.sm.mk, Zpz_sc01885.1.g00140.1.sm.mkhc, Zpz_sc00123.1.g00200.1.sm.mk, Zpz_sc01165.1.g00040.1.sm.mkhc, Zpz_sc00671.1.g00030.1.am.mk, Zpz_sc02109.1.g00080.1.sm.mkhc, Zpz_sc00077.1.g00270.1.sm.mkhc, Zpz_sc01037.1.g00030.1.sm.mk, Zpz_sc02124.1.g00080.1.sm.mk, Zpz_sc01479.1.g00130.1.sm.mk, Zpz_sc01496.1.g00140.1.sm.mkhc,
Zpz_sc00734.1.g00030.1.am.mk, Zpz_sc00529.1.g00390.1.sm.mkhc, Zpz_sc01583.1.g00020.1.am.mk, Zpz_sc02633.1.g00040.1.sm.mkhc, Zpz_sc02588.1.g00030.1.am.mk, Zpz_sc00209.1.g00240.1.sm.mk, Zpz_sc00900.1.g00180.1.am.mkhc, Zpz_sc00829.1.g00130.1.sm.mkhc, Zpz_sc04021.1.g00030.1.am.mk, Zpz_sc02131.1.g00100.1.sm.mk, Zpz_sc02155.1.g00160.1.sm.mk, Zpz_sc00835.1.g00060.1.sm.mkhc, Zpz_sc00105.1.g00320.1.am.mk, Zpz_sc00856.1.g00090.1.sm.mkhc, Zpz_sc01610.1.g00100.1.sm.mk, Zpz_sc00562.1.g00060.1.sm.mkhc, Zpz_sc00001.1.g02600.1.sm.mk, Zpz_sc03627.1.g00030.1.am.mkhc, Zpz_sc00024.1.g00710.1.am.mk, Zpz_sc03049.1.g00020.1.sm.mkhc, Zpz_sc02572.1.g00060.1.sm.mkhc, Zpz_sc00274.1.g00020.1.am.mk, Zpz_sc00114.1.g00040.1.sm.mk, Zpz_sc00023.1.g00370.1.sm.mkhc, Zpz_sc00013.1.g00510.1.sm.mk,
Zpz_sc02214.1.g00030.1.sm.mk, Zpz_sc00793.1.g00020.1.sm.mk, Zpz_sc00128.1.g00100.1.sm.mkhc, Zpz_sc02243.1.g00160.1.sm.mk, Zpz_sc01067.1.g00070.1.sm.mk, Zpz_sc00113.1.g00580.1.sm.mk, Zpz_sc00527.1.g00170.1.sm.mkhc, Zpz_sc00636.1.g00230.1.am.mkhc, Zpz_sc04875.1.g00020.1.sm.mkhc, Zpz_sc00688.1.g00130.1.sm.mkhc, Zpz_sc00511.1.g00270.1.sm.mk, Zpz_sc03070.1.g00030.1.am.mk, Zpz_sc01906.1.g00070.1.am.mk, Zpz_sc00062.1.g00560.1.am.mkhc, Zpz_sc00889.1.g00320.1.sm.mk, Zpz_sc00200.1.g00030.1.sm.mkhc, Zpz_sc00062.1.g00370.1.sm.mkhc, Zpz_sc00174.1.g00550.1.sm.mk, Zpz_sc00804.1.g00040.1.sm.mkhc, Zpz_sc02629.1.g00070.1.sm.mkhc, Zpz_sc04136.1.g00050.1.am.mk, Zpz_sc01476.1.g00070.1.sm.mkhc, Zpz_sc00595.1.g00200.1.sm.mkhc, Zpz_sc03706.1.g00020.1.sm.mk, Zpz_sc00356.1.g00450.1.sm.mkhc,
Zpz_sc00050.1.g00650.1.sm.mk, Zpz_sc02713.1.g00060.1.am.mk, Zpz_sc01325.1.g00140.1.am.mk, Zpz_sc00472.1.g00100.1.sm.mkhc, Zpz_sc00002.1.g01220.1.sm.mk, Zpz_sc00259.1.g00120.1.sm.mkhc, Zpz_sc02769.1.g00020.1.sm.mk, Zpz_sc01700.1.g00080.1.am.mk, Zpz_sc04681.1.g00030.1.am.mk, Zpz_sc00058.1.g00110.1.sm.mkhc, Zpz_sc02060.1.g00030.1.sm.mk, Zpz_sc00109.1.g00570.1.sm.mkhc, Zpz_sc00539.1.g00240.1.sm.mk, Zpz_sc00426.1.g00340.1.am.mk, Zpz_sc02473.1.g00010.1.sm.mkhc, Zpz_sc01203.1.g00100.1.sm.mkhc, Zpz_sc00192.1.g00190.1.sm.mk, Zpz_sc00232.1.g00210.1.sm.mkhc, Zpz_sc01210.1.g00140.1.am.mk, Zpz_sc01694.1.g00060.1.sm.mkhc, Zpz_sc03403.1.g00050.1.am.mk, Zpz_sc00363.1.g00090.1.sm.mk, Zpz_sc01862.1.g00070.1.sm.mkhc, Zpz_sc02057.1.g00040.1.sm.mk, Zpz_sc02463.1.g00140.1.sm.mk,
Zpz_sc00258.1.g00230.1.sm.mkhc, Zpz_sc00207.1.g00060.1.sm.mkhc, Zpz_sc03864.1.g00050.1.sm.mkhc, Zpz_sc00031.1.g00370.1.sm.mkhc, Zpz_sc00936.1.g00030.1.sm.mkhc, Zpz_sc03197.1.g00030.1.am.mk, Zpz_sc00707.1.g00110.1.am.mk, Zpz_sc00496.1.g00210.1.sm.mk, Zpz_sc00486.1.g00160.1.am.mk, Zpz_sc00046.1.g01010.1.sm.mkhc, Zpz_sc00661.1.g00360.1.sm.mkhc, Zpz_sc01028.1.g00040.1.sm.mk, Zpz_sc01241.1.g00240.1.sm.mkhc, Zpz_sc04738.1.g00030.1.am.mkhc, Zpz_sc01047.1.g00140.1.am.mk, Zpz_sc00031.1.g00360.1.sm.mk, Zpz_sc02190.1.g00040.1.sm.mkhc, Zpz_sc04762.1.g00030.1.sm.mk, Zpz_sc00382.1.g00260.1.am.mk, Zpz_sc04056.1.g00030.1.am.mk, Zpz_sc03810.1.g00030.1.sm.mk, Zpz_sc01217.1.g00080.1.sm.mkhc, Zpz_sc00550.1.g00200.1.sm.mkhc, Zpz_sc00366.1.g00330.1.sm.mkhc, Zpz_sc00113.1.g00190.1.sm.mk,
Zpz_sc03612.1.g00060.1.sm.mkhc, Zpz_sc01161.1.g00200.1.sm.mkhc, Zpz_sc02694.1.g00090.1.am.mk, Zpz_sc04280.1.g00070.1.sm.mk, Zpz_sc00180.1.g00230.1.sm.mk, Zpz_sc00029.1.g00400.1.sm.mkhc, Zpz_sc00797.1.g00200.1.sm.mkhc, Zpz_sc00794.1.g00220.1.sm.mkhc, Zpz_sc00358.1.g00170.1.sm.mkhc, Zpz_sc00062.1.g00330.1.am.mkhc, Zpz_sc00283.1.g00060.1.sm.mkhc, Zpz_sc00292.1.g00360.1.am.mkhc, Zpz_sc01178.1.g00150.1.sm.mkhc, Zpz_sc00242.1.g00390.1.sm.mkhc, Zpz_sc00109.1.g00580.1.am.mkhc, Zpz_sc03258.1.g00030.1.sm.mkhc, Zpz_sc01451.1.g00100.1.am.mk, Zpz_sc00579.1.g00220.1.sm.mk, Zpz_sc03072.1.g00020.1.sm.mkhc, Zpz_sc00347.1.g00270.1.am.mk, Zpz_sc00506.1.g00130.1.sm.mkhc, Zpz_sc00020.1.g00590.1.am.mk, Zpz_sc00946.1.g00180.1.sm.mkhc, Zpz_sc00289.1.g00320.1.sm.mkhc, Zpz_sc00491.1.g00330.1.sm.mkhc,
Zpz_sc01017.1.g00050.1.sm.mk, Zpz_sc00908.1.g00240.1.sm.mk, Zpz_sc00003.1.g00410.1.am.mk, Zpz_sc00227.1.g00450.1.am.mk, Zpz_sc03007.1.g00120.1.am.mk, Zpz_sc00907.1.g00300.1.sm.mkhc, Zpz_sc00528.1.g00170.1.sm.mkhc, Zpz_sc00724.1.g00050.1.sm.mkhc, Zpz_sc00923.1.g00130.1.sm.mk, Zpz_sc00889.1.g00310.1.sm.mkhc, Zpz_sc00050.1.g00610.1.am.mk, Zpz_sc01322.1.g00080.1.am.mk, Zpz_sc02254.1.g00150.1.am.mk, Zpz_sc00998.1.g00280.1.am.mk, Zpz_sc00013.1.g01020.1.sm.mk, Zpz_sc00889.1.g00260.1.sm.mk, Zpz_sc01790.1.g00040.1.am.mk, Zpz_sc01273.1.g00030.1.sm.mkhc, Zpz_sc03727.1.g00010.1.sm.mkhc, Zpz_sc00181.1.g00340.1.am.mk, Zpz_sc01488.1.g00020.1.sm.mk, Zpz_sc00346.1.g00410.1.sm.mk, Zpz_sc00621.1.g00160.1.am.mk, Zpz_sc04512.1.g00040.1.am.mk, Zpz_sc00035.1.g00460.1.am.mkhc,
Zpz_sc00621.1.g00180.1.sm.mkhc, Zpz_sc00115.1.g00320.1.sm.mk, Zpz_sc00906.1.g00110.1.sm.mkhc, Zpz_sc00206.1.g00190.1.am.mk, Zpz_sc01164.1.g00140.1.am.mk, Zpz_sc04151.1.g00020.1.sm.mk, Zpz_sc01713.1.g00110.1.am.mk, Zpz_sc00035.1.g00510.1.am.mk, Zpz_sc04299.1.g00040.1.sm.mkhc, Zpz_sc00298.1.g00200.1.sm.mk, Zpz_sc00695.1.g00290.1.am.mk, Zpz_sc04633.1.g00050.1.sm.mk, Zpz_sc00659.1.g00240.1.sm.mkhc, Zpz_sc01292.1.g00200.1.sm.mk, Zpz_sc04109.1.g00020.1.am.mk, Zpz_sc00357.1.g00300.1.am.mk, Zpz_sc00838.1.g00270.1.sm.mkhc, Zpz_sc00013.1.g01420.1.sm.mk, Zpz_sc01126.1.g00070.1.sm.mkhc, Zpz_sc02786.1.g00050.1.am.mk, Zpz_sc00868.1.g00020.1.am.mk, Zpz_sc01636.1.g00090.1.am.mkhc, Zpz_sc00362.1.g00070.1.sm.mk, Zpz_sc00276.1.g00150.1.am.mkhc, Zpz_sc01189.1.g00130.1.am.mk,
Zpz_sc01751.1.g00010.1.sm.mkhc, Zpz_sc00765.1.g00080.1.es.mkhc, Zpz_sc03091.1.g00010.1.sm.mkhc, Zpz_sc00339.1.g00120.1.sm.mkhc, Zpz_sc01154.1.g00190.1.am.mk, Zpz_sc04008.1.g00060.1.sm.mkhc, Zpz_sc00763.1.g00100.1.sm.mkhc, Zpz_sc00812.1.g00230.1.sm.mk, Zpz_sc00281.1.g00250.1.am.mk, Zpz_sc00405.1.g00230.1.am.mk, Zpz_sc02159.1.g00120.1.am.mk, Zpz_sc00942.1.g00120.1.am.mk, Zpz_sc03188.1.g00050.1.am.mk, Zpz_sc00797.1.g00020.1.sm.mk, Zpz_sc00843.1.g00110.1.sm.mkhc, Zpz_sc00465.1.g00140.1.sm.mkhc, Zpz_sc01042.1.g00270.1.am.mk, Zpz_sc01901.1.g00170.1.sm.mkhc, Zpz_sc00991.1.g00120.1.sm.mk, Zpz_sc00289.1.g00080.1.sm.mkhc, Zpz_sc01168.1.g00010.1.sm.mk, Zpz_sc02089.1.g00050.1.sm.mk, Zpz_sc00266.1.g00160.1.sm.mk, Zpz_sc00482.1.g00090.1.sm.mk, Zpz_sc01441.1.g00110.1.am.mkhc,
Zpz_sc00107.1.g00470.1.sm.mkhc, Zpz_sc02359.1.g00090.1.am.mk, Zpz_sc00441.1.g00180.1.sm.mkhc, Zpz_sc01054.1.g00060.1.am.mkhc, Zpz_sc04102.1.g00020.1.am.mk, Zpz_sc00411.1.g00090.1.am.mk, Zpz_sc00023.1.g00270.1.am.mk, Zpz_sc00785.1.g00030.1.sm.mkhc, Zpz_sc00893.1.g00130.1.sm.mkhc, Zpz_sc01789.1.g00060.1.sm.mkhc, Zpz_sc04832.1.g00020.1.am.mkhc, Zpz_sc00444.1.g00090.1.am.mk, Zpz_sc00278.1.g00340.1.am.mk, Zpz_sc02213.1.g00030.1.am.mk, Zpz_sc00817.1.g00200.1.sm.mkhc, Zpz_sc01559.1.g00080.1.am.mk, Zpz_sc00007.1.g00020.1.am.mk, Zpz_sc03352.1.g00020.1.sm.mkhc, Zpz_sc00016.1.g00520.1.sm.mkhc, Zpz_sc00158.1.g00090.1.am.mkhc, Zpz_sc00438.1.g00150.1.sm.mkhc, Zpz_sc00780.1.g00310.1.am.mk, Zpz_sc00818.1.g00180.1.am.mk, Zpz_sc02100.1.g00060.1.am.mk, Zpz_sc04670.1.g00030.1.sm.mk,
Zpz_sc01256.1.g00090.1.sm.mkhc, Zpz_sc00049.1.g00040.1.sm.mkhc, Zpz_sc00080.1.g00190.1.sm.mk, Zpz_sc00016.1.g00140.1.sm.mk, Zpz_sc01473.1.g00030.1.am.mk, Zpz_sc01198.1.g00110.1.am.mk, Zpz_sc00148.1.g00280.1.sm.mkhc, Zpz_sc02090.1.g00040.1.sm.mkhc, Zpz_sc02144.1.g00190.1.am.mk, Zpz_sc01408.1.g00010.1.sm.mkhc, Zpz_sc00774.1.g00280.1.am.mk, Zpz_sc00838.1.g00190.1.sm.mkhc, Zpz_sc00174.1.g00530.1.am.mkhc, Zpz_sc01210.1.g00150.1.sm.mkhc, Zpz_sc02813.1.g00040.1.sm.mkhc, Zpz_sc01627.1.g00180.1.am.mk, Zpz_sc00579.1.g00130.1.sm.mkhc, Zpz_sc02012.1.g00110.1.sm.mkhc, Zpz_sc00264.1.g00410.1.am.mk, Zpz_sc00001.1.g01910.1.sm.mkhc, Zpz_sc02442.1.g00150.1.am.mk, Zpz_sc00036.1.g00120.1.sm.mkhc, Zpz_sc00090.1.g00610.1.sm.mkhc, Zpz_sc00964.1.g00100.1.sm.mkhc, Zpz_sc00018.1.g00230.1.am.mk,
Zpz_sc00195.1.g00140.1.sm.mkhc, Zpz_sc00471.1.g00180.1.sm.mkhc, Zpz_sc00289.1.g00360.1.es.mkhc, Zpz_sc00351.1.g00270.1.sm.mk, Zpz_sc00505.1.g00070.1.am.mk, Zpz_sc00007.1.g00480.1.sm.mkhc, Zpz_sc01373.1.g00210.1.sm.mkhc, Zpz_sc00650.1.g00330.1.am.mk, Zpz_sc00709.1.g00050.1.am.mk, Zpz_sc00509.1.g00260.1.sm.mkhc, Zpz_sc04674.1.g00030.1.sm.mkhc, Zpz_sc00554.1.g00280.1.am.mk, Zpz_sc00436.1.g00110.1.am.mk, Zpz_sc01929.1.g00020.1.am.mk, Zpz_sc01305.1.g00020.1.es.mkhc, Zpz_sc00838.1.g00130.1.am.mk, Zpz_sc01945.1.g00010.1.am.mk, Zpz_sc01337.1.g00090.1.sm.mk, Zpz_sc04131.1.g00020.1.sm.mk, Zpz_sc00017.1.g00730.1.sm.mk, Zpz_sc00092.1.g00440.1.am.mk, Zpz_sc00007.1.g01800.1.sm.mkhc, Zpz_sc03634.1.g00070.1.am.mk, Zpz_sc00712.1.g00010.1.am.mk, Zpz_sc00095.1.g00440.1.sm.mkhc,
Zpz_sc00197.1.g00090.1.am.mk, Zpz_sc02009.1.g00020.1.sm.mkhc, Zpz_sc00553.1.g00030.1.sm.mk, Zpz_sc01872.1.g00120.1.am.mkhc, Zpz_sc00062.1.g00710.1.sm.mkhc, Zpz_sc00034.1.g00480.1.am.mkhc, Zpz_sc00337.1.g00270.1.am.mk, Zpz_sc03346.1.g00030.1.am.mk, Zpz_sc00385.1.g00110.1.sm.mkhc, Zpz_sc00823.1.g00090.1.am.mk, Zpz_sc00395.1.g00140.1.am.mk, Zpz_sc00329.1.g00150.1.am.mk, Zpz_sc02364.1.g00050.1.am.mk, Zpz_sc00090.1.g00580.1.am.mk, Zpz_sc01077.1.g00110.1.sm.mk, Zpz_sc04651.1.g00020.1.sm.mkhc, Zpz_sc01081.1.g00070.1.sm.mkhc, Zpz_sc00768.1.g00010.1.am.mk, Zpz_sc02895.1.g00070.1.sm.mk, Zpz_sc03298.1.g00020.1.am.mk, Zpz_sc00839.1.g00030.1.sm.mkhc, Zpz_sc03554.1.g00040.1.sm.mk, Zpz_sc00336.1.g00440.1.sm.mkhc, Zpz_sc01861.1.g00130.1.am.mk, Zpz_sc01932.1.g00110.1.sm.mkhc,
Zpz_sc00033.1.g00480.1.am.mk, Zpz_sc00017.1.g00460.1.sm.mk, Zpz_sc00055.1.g00090.1.am.mk, Zpz_sc01928.1.g00030.1.sm.mkhc, Zpz_sc02067.1.g00080.1.sm.mkhc, Zpz_sc00315.1.g00260.1.am.mkhc, Zpz_sc00591.1.g00020.1.sm.mkhc, Zpz_sc00157.1.g00050.1.sm.mk, Zpz_sc00196.1.g00340.1.am.mk, Zpz_sc03204.1.g00060.1.am.mk, Zpz_sc03507.1.g00030.1.sm.mk, Zpz_sc00055.1.g00470.1.sm.mkhc, Zpz_sc01292.1.g00130.1.sm.mk, Zpz_sc00002.1.g01080.1.sm.mkhc, Zpz_sc03202.1.g00080.1.sm.mk, Zpz_sc04330.1.g00030.1.sm.mkhc, Zpz_sc00307.1.g00200.1.am.mk, Zpz_sc02547.1.g00020.1.sm.mkhc, Zpz_sc01588.1.g00050.1.sm.mk, Zpz_sc00890.1.g00220.1.sm.mk, Zpz_sc00017.1.g00410.1.sm.mk, Zpz_sc01609.1.g00030.1.sm.mk, Zpz_sc00690.1.g00170.1.sm.mk, Zpz_sc01607.1.g00080.1.sm.mkhc, Zpz_sc00393.1.g00330.1.am.mkhc
